L-proline degradation into L-glutamate in Nakamurella flava

Class: Amino-acid degradation. Proteins placed by automatic annotation (unreviewed entries).

Sub-pathway: L-glutamate from L-proline
Step 1 of 2: proline dehydrogenase (EC 1.5.5.2). Genes: FDO65_18470 (A0A4U6QAU6)
  L-proline + a quinone = (S)-1-pyrroline-5-carboxylate + a quinol + H(+) [RHEA:23784]
Step 2 of 2: L-glutamate gamma-semialdehyde dehydrogenase (EC 1.2.1.88). Genes: pruA (FDO65_18465, A0A4U6QA82)
  L-glutamate 5-semialdehyde + NAD(+) + H2O = L-glutamate + NADH + 2 H(+) [RHEA:30235]
